acetaldehyde biosynthesis I

Organism: Oryza rufipogon
Source: OrufipogonCyc enzyme list, placed on PMN pathways by enzyme name (computationally predicted pathway/genome database)

Identifier: PWY-6333
Synonyms: anoxic acetaldehyde biosynthesis; flooding related acetaldehyde biosynthesis
Pathway class: Acetaldehyde Biosynthesis
Linked pathways: pyruvate -> glycolysis I (from glucose 6-phosphate)
Evidence in the reference record: experimental
References: PMID 12857811

Summary (from the reference record of this pathway):
Acetaldehyde is one of the products that are released by plants into the atmosphere. This compound is reactive and of immense interest to atmospheric chemists, who are not able to account for large amounts of biogenic acetaldehyde [PMID 19538397]. This pathway describes the biosynthesis of acetaldehyde under flooding conditions. Under these conditions acetaldehyde is primarily emmited from the roots. One source of acetaldehyde is ethanol, which is produced under anoxic conditions. The ethanol is reduced to acetaldehyde by alcohol dehydrogenase enzymes. Another source for acetaldehyde is pyruvate. The roots use glycosis as the main source of ATP under flooding, resulting in pyruvate formation. The pyruvate is decarboxylated by the pyruvate decarboxylase (PDC) to form acetaldehyde. Pyruvic decarboxylase (PDC) is essential for the survival of plants under anaerobic conditions [PMID 8806407]. Sequence comparison of cis-regulating signals of acetaldehyde dehydrogenase (adh) from different species such as Nicotiana tabacum, Pisum sativum and Zea mays showed that a short stretch of the promoter region may be involved in the anaerobic regulation of plant adh genes [PMID 3309331].

Reaction steps:
1. ethanol + NAD+ <=> acetaldehyde + NADH + H+ (EC 1.1.1.1; ALCOHOL-DEHYDROG-RXN)
   enzyme: alcohol dehydrogenase, encoded by ORUFI10G03000, ORUFI02G26700, ORUFI11G06520, ORUFI11G06530, ORUFI11G06540, ORUFI02G38640, ORUFI03G06420, ORUFI03G06430, ORUFI07G23680

Genes (9): ORUFI10G03000, ORUFI02G26700, ORUFI11G06520, ORUFI11G06530, ORUFI11G06540, ORUFI02G38640, ORUFI03G06420, ORUFI03G06430, ORUFI07G23680
